pyrimidine nucleobases salvage I

Organism: Volvox carteri
Source: VcarteriCyc enzyme list, placed on PMN pathways by enzyme name (computationally predicted pathway/genome database)

Steps:
1. 5-phospho-α-D-ribose 1-diphosphate + uracil => diphosphate + UMP (EC 2.4.2.9; URACIL-PRIBOSYLTRANS-RXN)
   enzyme: uracil phosphoribosyltransferase, encoded by Vocar.0030s0167, Vocar.0001s0360, Vocar.0018s0147

Genes (3): Vocar.0030s0167, Vocar.0001s0360, Vocar.0018s0147

Identifier: PWY-7183
Synonyms: uracil salvage
Pathway class: Pyrimidine Nucleotide Salvage
Part of: superpathway of pyrimidine ribonucleosides salvage; superpathway of pyrimidine nucleobases salvage
Linked pathways: UMP -> UTP and CTP de novo biosynthesis
Evidence in the reference record: experimental

Summary (from the reference record of this pathway):
General Background The essential ribonucleoside triphosphates (UTP and CTP) can be synthesized either de novo (see superpathway of pyrimidine ribonucleotides de novo biosynthesis) or by utilizing free pyrimidine bases (uracil and cytosine) or their nucleosides (uridine and cytidine) by importing them from the environment. Both free bases and nucleosides can be imported into the cell by specialized transporters [PMID 8982282, 22616996, 22857534]. On the other hand, nucleotides (which are phosphorylated) can not be imported due to their negative charge, and thus can not be salvaged from the environment. Salvage is very important for many types of organisms and cells. Studies with the plant Arabidopsis thaliana showed that uracil salvage is necessary for early development [PMID 19563437] and that uridine salvage plays a crucial role in photoassimilate allocation and partioning [PMID 21828290]. The inability to salvage uracil caused a light-dependent dramatic pale-green to albino phenotype, dwarfism and the inability to produce viable progeny in loss-of-function mutants [PMID 19563437]. In mammals it is generally accepted that only the liver and kidney maintain de novo pyrimidine and purine synthesis, and supply other tissues and organs, including the brain, with pyrimidine nucleosides (mainly uridine) and purine nucleosides and bases for nucleotide synthesis [PMID 11782482, 15772079, 16769123]. Any of the pyrimidine bases and pyrimidine nucleosides can in theory serve as a total source of pyrimidine for ribonucleoside triphosphates biosynthesis (and subsequently for deoxyribonucleoside triphosphates synthesis). It is well documented that yeast prefer to salvage nucleobases, while animals prefer the salvage of nucleosides. About This Pathway The key enzyme in the salvage of the pyrimidine nucleobase uracil is uracil phosphoribosyltransferase (UPRT) (EC 2.4.2.9), which transfers a phosphoribosyl group from 5-phospho-α-D-ribose 1-diphosphate (PRPP) to uracil, generating UMP in a single step. The enzyme is found in archaea, bacteria, lower eukaryotes and plants [PMID 16660311, 216696, 2189783, 8856065, 11773618, 14658380]. This pathway was shown to be the major route for uracil salvage in potato tubers [PMID 12244448]. Mammals lack the enzyme, and thereby are unable to perform the one-step salvage of uracil [PMID 15685165] and are limited to recycling pyrimidine nucleosides via uridine kinases (see pyrimidine ribonucleosides salvage I). Some archaea, bacteria and lower eukaryotes that possess the enzyme cytosine deaminase (EC 3.5.4.1) are also able to salvage exogenously supplied cytosine by converting it to uracil (see pyrimidine nucleobases salvage II).
